Organism: Herbinix luporum SD1D, genome GCF_900070325.1 (Clostridia); 7 of 8 orthologous groups of one pathway present.

- Zwf, Glucose-6-phosphate dehydrogenase (COG0364; EC 1.1.1.49): SD1D_RS04955 (WP_197687600.1, 502 aa)
  D-glucose 6-phosphate + NADP(+) = 6-phospho-D-glucono-1,5-lactone + NADPH + H(+)
- Pgl, 6-phosphogluconolactonase (COG0363; EC 3.1.1.31): SD1D_RS02945 (WP_058257538.1, 259 aa)
  6-phospho-D-glucono-1,5-lactone + H2O = 6-phospho-D-gluconate + H(+)
- Gnd, 6-phosphogluconate dehydrogenase (COG0362; EC 1.1.1.44): SD1D_RS04950 (WP_058257902.1, 469 aa)
  6-phospho-D-gluconate + NADP(+) = D-ribulose 5-phosphate + CO2 + NADPH
- Rpe, Ribulose-5-phosphate 3-epimerase (COG0036; EC 5.1.3.1): SD1D_RS04015 (WP_058257727.1, 225 aa)
  D-ribulose 5-phosphate = D-xylulose 5-phosphate
- RpiA, Ribose 5-phosphate isomerase A (COG0120; EC 5.3.1.6): SD1D_RS03365 (WP_058259179.1, 221 aa)
  aldehydo-D-ribose 5-phosphate = D-ribulose 5-phosphate
- RpiB, Ribose 5-phosphate isomerase B (COG0698; EC 5.3.1.6): SD1D_RS00820 (WP_058257169.1, 143 aa)
  aldehydo-D-ribose 5-phosphate = D-ribulose 5-phosphate
- TktA, Transketolase (COG0021; EC 2.2.1.1): SD1D_RS00115 (WP_058257044.1, 660 aa)
  D-sedoheptulose 7-phosphate + D-glyceraldehyde 3-phosphate = aldehydo-D-ribose 5-phosphate + D-xylulose 5-phosphate
Not found in this genome: TalB (COG0176)

Pathway or system: Pentose phosphate pathway.
